Bacterial secretion system - Weissella hellenica
KEGG pathway whe03070
Organism: Weissella hellenica (Prokaryotes > Bacteria > Bacilli > Weissella)
Genes are placed on KEGG's reference pathway by orthology. The organism may not use every step.
Class: Environmental Information Processing > Membrane transport

Gram-negative bacteria secrete a wide range of proteins whose functions include biogenesis of organelles, such as pilli and flagella, nutrient acquisition, virulence, and efflux of drugs and other toxins. Six distinct secretion systems have been shown to mediate protein export through the inner and outer membranes of Gram-negative bacteria. These pathways are highly conserved throughout the Gram-negative bacterial species. In Gram-positive bacteria, secreted proteins are commonly translocated across the single membrane by the Sec pathway or the two-arginine (Tat) pathway.

Genes
  secE (EFA59_07660): preprotein translocase subunit SecE [K03073]
  secG (EFA59_02280): preprotein translocase subunit SecG [K03075]
  secY (EFA59_07825): preprotein translocase subunit SecY [K03076]
  yajC (EFA59_05590): preprotein translocase subunit YajC [K03210]
  yidC (EFA59_04600): membrane protein insertase YidC [K03217]
  yidC (EFA59_09320): membrane protein insertase YidC [K03217]
  secA (EFA59_07225): preprotein translocase subunit SecA [K03070; EC 7.4.2.8]
  ftsY (EFA59_06195): signal recognition particle-docking protein FtsY [K03110]
  EFA59_06185: signal recognition particle protein [K03106; EC 3.6.5.4]
